One subsystem of EMBL GEMs Mycoplasma feriruminatoris G5847, a genome-scale metabolic model of Mycoplasma feriruminatoris G5847: 6 reactions and 2 genes.
The model file names no subsystems; reactions are grouped by the subsystem or pathway that their identifiers have in BiGG, VMH, KEGG or MetaCyc, so a group may be only a fragment of its pathway.

1. Deoxycytidine kinase, EC 2.7.1.145, 2.7.1.213, 2.7.1.74
   ATP + Deoxycytidine → ADP + DCMP + H+  (cytosol)
   Genes: MFERI15220_RS02665 [WP_008363791_1]

2. NAD kinase  GTP, EC 2.7.1.23
   GTP + NAD+ → GDP + H+ + NADP+  (cytosol)
   Genes: MFERI15220_RS02980 [WP_008364447_1]

3. NAD kinase  dATP, EC 2.7.1.23
   DATP + NAD+ → DADP + H+ + NADP+  (cytosol)
   Genes: MFERI15220_RS02980 [WP_008364447_1]

4. NAD kinase  dGTP, EC 2.7.1.23
   DGTP + NAD+ → DGDP + H+ + NADP+  (cytosol)
   Genes: MFERI15220_RS02980 [WP_008364447_1]

5. NAD kinase  dCTP, EC 2.7.1.23
   DCTP + NAD+ → DCDP + H+ + NADP+  (cytosol)
   Genes: MFERI15220_RS02980 [WP_008364447_1]

6. NAD kinase  dTTP, EC 2.7.1.23
   DTTP + NAD+ → DTDP + H+ + NADP+  (cytosol)
   Genes: MFERI15220_RS02980 [WP_008364447_1]

Genes: MFERI15220_RS02665, MFERI15220_RS02980

Subsystem: Nucleotides and nucleic acids